Betaine biosynthesis via choline pathway in Capsella rubella

Class: Amine and polyamine biosynthesis. Proteins placed by automatic annotation (unreviewed entries).

Sub-pathway: betaine aldehyde from choline (monooxygenase route)
Step 1 of 1: choline monooxygenase (EC 1.14.15.7). Genes: CARUB_v10007064mg (R0F9A2)
  choline + 2 reduced [2Fe-2S]-[ferredoxin] + O2 + 2 H(+) = betaine aldehyde hydrate + 2 oxidized [2Fe-2S]-[ferredoxin] + H2O [RHEA:17769]
